EMBL GEMs Tateyamaria omphalii DOK1 4: Glyoxylate and dicarboxylate metabolism
Organism: Tateyamaria omphalii DOK1 4
3 reactions and 6 genes.
The model file names no subsystems; reactions are grouped by the subsystem or pathway that their identifiers have in BiGG, VMH, KEGG or MetaCyc, so a group may be only a fragment of its pathway.

- Glycolate + O2 → Glyoxylate + Hydrogen peroxide in the cytosol. Glycolate oxidase (EC 1.1.3.15), encoded by WP_076630533.1 or (WP_076629300.1 and WP_076629302.1 and WP_076629303.1).
- Glyoxylate + H2O + Nicotinamide adenine dinucleotide → 2 H+ + Nicotinamide adenine dinucleotide - reduced + Oxalate in the cytosol. Glyoxylate oxidase, encoded by WP_076630676.1.
- Glycine + H2O + O2 → Glyoxylate + Hydrogen peroxide + Ammonium in the cytosol. Glycine oxidase (EC 1.4.3.19, 1.4.3.3), encoded by WP_076629216.1.

Genes: WP_076630676.1, WP_076630533.1, WP_076629300.1, WP_076629302.1, WP_076629303.1, WP_076629216.1